Path2Models BMID000000142098: Glyoxylate and dicarboxylate metabolism
Organism: Mycobacterium liflandii (strain 128FXT)
20 reactions and 47 genes.
The model assigns no subsystems; reactions are grouped by the KEGG pathway of their KEGG reaction, so a group may be only a fragment of its pathway. Arrows are two-way because the pipeline did not curate directions.

reaction | equation | compartment | EC | gene rule | PMID
MNXR30609_i: isocitrate hydro-lyase (cis-aconitate-forming) | H2O + cis-aconitate(3-) <-> isocitrate(3-) | intracellular | 4.2.1.3 | MULP_03326 | -
MNXR31733_i: isocitrate glyoxylate-lyase (succinate-forming) | isocitrate(3-) <-> succinate(2-) + glyoxylate | intracellular | 4.1.3.1 | MULP_00808 or MULP_02582 | -
MNXR3388_i: acetyl-CoA:glyoxylate C-acetyltransferase (thioester-hydrolysing, carboxymethyl-forming) | H2O + acetyl-CoA(4-) + glyoxylate <-> H(+) + CoA + (S)-malate | intracellular | 2.3.3.9, 4.1.3.2 | MULP_02463 | -
MNXR3464_i: (S)-malate:NAD+ oxidoreductase | H(+) + NADH(2-) + oxaloacetate <-> NAD(+) + (S)-malate | intracellular | 1.1.1.299, 1.1.1.37, 1.1.1.38 | MULP_04372 | -
MNXR2200_i: Formate:NAD+ oxidoreductase | formate + NAD(+) <-> NADH(2-) + CO(2) | intracellular | 1.2.1.2 | MULP_05473 | -
MNXR5981_i: oxalyl-CoA carboxy-lyase (formyl-CoA-forming) | H(+) + oxalyl-CoA(5-) <-> CO(2) + formyl-CoA(4-) | intracellular | 4.1.1.8 | MULP_00295 | -
MNXR3998_i: Oxalate carboxy-lyase | H(+) + oxalate(2-) <-> CO(2) + formate | intracellular | 4.1.1.2 | MULP_02854 | -
MNXR2758_i: glycine synthase | glycine + (6S)-5,6,7,8-tetrahydrofolate + NAD(+) <-> NADH(2-) + CO(2) + NH4(+) + (6R)-5,10-methylenetetrahydrofolate | intracellular | 1.4.4.2, 1.8.1.4, 2.1.2.10 | MULP_00182 or MULP_02451 or MULP_00183 or MULP_03488 | -
MNXR2619_i: 5,10-Methylenetetrahydrofolate:glycine hydroxymethyltransferase | (6R)-5,10-methylenetetrahydrofolate + H2O + glycine <-> L-serine + (6S)-5,6,7,8-tetrahydrofolate | intracellular | 2.1.2.1 | MULP_00181 or MULP_04590 or MULP_00183 or MULP_03488 | -
MNXR5465_i: L-Serine:glyoxylate aminotransferase | L-serine + glyoxylate <-> glycine + 3-hydroxypyruvate | intracellular | 2.6.1.45 | MULP_00181 or MULP_04590 | -
MNXR2317_i: 10-Formyltetrahydrofolate amidohydrolase | H2O + 10-formyltetrahydrofolate(2-) <-> H(+) + formate + (6S)-5,6,7,8-tetrahydrofolate | intracellular | 3.5.1.10 | MULP_01908 | -
MNXR32767_i: L-Glutamate:ammonia ligase (ADP-forming) | H(+) + L-glutamine zwitterion + ADP + phosphate <-> NH4(+) + ATP + L-glutamate | intracellular | 6.3.1.2 | MULP_02519 or MULP_03521 or MULP_03527 or MULP_03806 | -
MNXR443_i: citrate hydro-lyase (cis-aconitate-forming) | H2O + cis-aconitate(3-) <-> citrate | intracellular | 4.2.1.3, 4.2.1.4 | MULP_03326 | -
MNXR1298_i: acetyl-CoA:oxaloacetate C-acetyltransferase (thioester-hydrolysing) | H2O + acetyl-CoA(4-) + oxaloacetate <-> H(+) + CoA + citrate | intracellular | 2.3.3.1, 2.3.3.3, 4.1.3.7 | MULP_01552 or MULP_04855 or MULP_04858 or MULP_01718 or MULP_04091 or MULP_04326 | -
MNXR341_i: Acetyl-CoA:acetyl-CoA C-acetyltransferase | CoA + acetoacetyl-CoA(4-) <-> 2 acetyl-CoA(4-) | intracellular | 2.3.1.16, 2.3.1.9 | MULP_00505 or MULP_02501 or MULP_04197 or MULP_04240 or MULP_04608 or MULP_04762 or MULP_04893 or MULP_05018 or MULP_05256 or MULP_05285 or MULP_05303 | -
MNXR2756_i: ATP:(R)-glycerate 3-phosphotransferase | H(+) + 3-phospho-D-glycerate + ADP <-> D-glycerate + ATP | intracellular | 2.7.1.31 | MULP_03481 | -
MNXR3604_i: (R)-Methylmalonyl-CoA CoA-carbonylmutase | succinyl-CoA(5-) <-> (R)-methylmalonyl-CoA(5-) | intracellular | 5.4.99.2 | MULP_03309 or MULP_03310 or MULP_05026 | -
MNXR4384_i: Propanoyl-CoA:carbon-dioxide ligase (ADP-forming) | H(+) + (S)-methylmalonyl-CoA(5-) + ADP + phosphate <-> ATP + bicarbonate + propionyl-CoA(4-) | intracellular | 6.4.1.3 | MULP_01416 or MULP_04751 | -
MNXR13127_i: D-Ribulose 1,5-bisphosphate oxygenase | 2 H(+) + 3-phospho-D-glycerate + 2-phosphonatoglycolate(3-) <-> D-ribulose 1,5-bisphosphate(4-) + dioxygen | intracellular | 4.1.1.-, 4.1.1.39 | MULP_02121 or MULP_02782 | -
MNXR1045_i: hydrogen-peroxide:hydrogen-peroxide oxidoreductase | 2 H2O + dioxygen <-> 2 hydrogen peroxide | intracellular | 1.11.1.21, 1.11.1.6 | MULP_00992 or MULP_02240 or MULP_05494 | -